Organism: Orchesella cincta. Proteins placed by automatic annotation (unreviewed entries).

Sub-pathway: AMP from IMP
Step 1 of 2: adenylosuccinate synthase (EC 6.3.4.4). Genes: Ocin01_18483 (A0A1D2M5D6), Ocin01_16302 (A0A1D2MBN5)
  IMP + L-aspartate + GTP = N(6)-(1,2-dicarboxyethyl)-AMP + GDP + phosphate + 2 H(+) [RHEA:15753]
Step 2 of 2: adenylosuccinate lyase (EC 4.3.2.2). Genes: Ocin01_04122 (A0A1D2NBC0)
  (2S)-2-[5-amino-1-(5-phospho-beta-D-ribosyl)imidazole-4-carboxamido]succinate = 5-amino-1-(5-phospho-beta-D-ribosyl)imidazole-4-carboxamide + fumarate [RHEA:23920]
  N(6)-(1,2-dicarboxyethyl)-AMP = fumarate + AMP [RHEA:16853]

Pathway: AMP biosynthesis via de novo pathway (purine metabolism) in Orchesella cincta.
